Protoheme biosynthesis in Cellulophaga fucicola

Class: Porphyrin-containing compound metabolism. Proteins placed by automatic annotation (unreviewed entries).

Sub-pathway: protoheme from protoporphyrin-IX
Step 1 of 1: protoporphyrin ferrochelatase (EC 4.98.1.1); coproporphyrin ferrochelatase (EC 4.99.1.9). Genes: hemH (SAMN05660313_02121, A0A1K1PQS1)
  heme b + 2 H(+) = protoporphyrin IX + Fe(2+) [RHEA:22584]
  Fe-coproporphyrin III + 2 H(+) = coproporphyrin III + Fe(2+) [RHEA:49572]
